# Phenylalanine, tyrosine and tryptophan biosynthesis - Aquabacterium olei
KEGG pathway aon00400
Organism: Aquabacterium olei (Prokaryotes > Bacteria > Betaproteobacteria > Aquabacterium)
Genes are placed on KEGG's reference pathway by orthology. The organism may not use every step.
Class: Metabolism > Amino acid metabolism

## Shikimate pathway, phosphoenolpyruvate + erythrose-4P => chorismate (module M00022, complete in this genome)
1) Phosphoenolpyruvate + D-Erythrose 4-phosphate => 2-Dehydro-3-deoxy-D-arabino-heptonate 7-phosphate. Phosphoenolpyruvate + D-Erythrose 4-phosphate + H2O <=> 2-Dehydro-3-deoxy-D-arabino-heptonate 7-phosphate + Orthophosphate (R01826, EC 2.5.1.54). Catalysed by 3-deoxy-7-phosphoheptulonate synthase: DEH84_01020.
2) 2-Dehydro-3-deoxy-D-arabino-heptonate 7-phosphate => 3-Dehydroquinate. 2-Dehydro-3-deoxy-D-arabino-heptonate 7-phosphate <=> 3-Dehydroquinate + Orthophosphate (R03083, EC 4.2.3.4). Catalysed by 3-dehydroquinate synthase: DEH84_13395.
3) 3-Dehydroquinate <=> 3-Dehydroshikimate. 3-Dehydroquinate <=> 3-Dehydroshikimate + H2O (R03084, EC 4.2.1.10). Catalysed by 3-dehydroquinate dehydratase II: aroQ (DEH84_10730), aroQ (DEH84_14880).
4) 3-Dehydroshikimate <=> Shikimate. Shikimate + NADP+ <=> 3-Dehydroshikimate + NADPH + H+ (R02413, EC 1.1.1.25). Catalysed by shikimate dehydrogenase: DEH84_15335.
5) Shikimate => Shikimate 3-phosphate. ATP + Shikimate <=> ADP + Shikimate 3-phosphate (R02412, EC 2.7.1.71). Catalysed by shikimate kinase: DEH84_13010.
6) Shikimate 3-phosphate <=> 5-O-(1-Carboxyvinyl)-3-phosphoshikimate. Phosphoenolpyruvate + Shikimate 3-phosphate <=> Orthophosphate + 5-O-(1-Carboxyvinyl)-3-phosphoshikimate (R03460, EC 2.5.1.19). Catalysed by 3-phosphoshikimate 1-carboxyvinyltransferase: DEH84_13605.
7) 5-O-(1-Carboxyvinyl)-3-phosphoshikimate => Chorismate. 5-O-(1-Carboxyvinyl)-3-phosphoshikimate <=> Chorismate + Orthophosphate (R01714, EC 4.2.3.5). Catalysed by chorismate synthase: DEH84_11115.

## Tryptophan biosynthesis, chorismate => tryptophan (module M00023, complete in this genome)
1) Chorismate => Anthranilate. Chorismate + Ammonia <=> Anthranilate + Pyruvate + H2O (R00985, EC 4.1.3.27). Catalysed by anthranilate synthase component I: DEH84_00715; anthranilate synthase component II: DEH84_00725. Alternatively: Chorismate + L-Glutamine <=> Anthranilate + Pyruvate + L-Glutamate (R00986, EC 4.1.3.27). Catalysed by anthranilate synthase component I: DEH84_00715; anthranilate synthase component II: DEH84_00725.
2) Anthranilate <=> N-(5-Phospho-D-ribosyl)anthranilate. N-(5-Phospho-D-ribosyl)anthranilate + Diphosphate <=> Anthranilate + 5-Phospho-alpha-D-ribose 1-diphosphate (R01073, EC 2.4.2.18). Catalysed by anthranilate phosphoribosyltransferase: trpD (DEH84_00730).
3) N-(5-Phospho-D-ribosyl)anthranilate <=> 1-(2-Carboxyphenylamino)-1-deoxy-D-ribulose 5-phosphate (R03509, EC 5.3.1.24). Catalysed by phosphoribosylanthranilate isomerase: DEH84_12205.
4) 1-(2-Carboxyphenylamino)-1-deoxy-D-ribulose 5-phosphate <=> Indoleglycerol phosphate. 1-(2-Carboxyphenylamino)-1-deoxy-D-ribulose 5-phosphate <=> Indoleglycerol phosphate + CO2 + H2O (R03508, EC 4.1.1.48). Catalysed by indole-3-glycerol phosphate synthase: DEH84_00735.
5) Indoleglycerol phosphate <=> L-Tryptophan. L-Serine + Indoleglycerol phosphate <=> L-Tryptophan + D-Glyceraldehyde 3-phosphate + H2O (R02722, EC 4.2.1.20). Catalysed by tryptophan synthase alpha chain: DEH84_12195; tryptophan synthase beta chain: trpB (DEH84_12200).

## Phenylalanine biosynthesis, chorismate => phenylpyruvate => phenylalanine (module M00024, complete in this genome)
1) Chorismate <=> Prephenate (R01715, EC 5.4.99.5). Catalysed by chorismate mutase / prephenate dehydratase: DEH84_13595.
2) Prephenate => Phenylpyruvate. Prephenate <=> Phenylpyruvate + H2O + CO2 (R01373, EC 4.2.1.51). Catalysed by chorismate mutase / prephenate dehydratase: DEH84_13595.
3) Phenylpyruvate <=> L-Phenylalanine. L-Phenylalanine + 2-Oxoglutarate <=> Phenylpyruvate + L-Glutamate (R00694, EC 2.6.1.57, 2.6.1.9). Catalysed by histidinol-phosphate aminotransferase: DEH84_12545, DEH84_05255, DEH84_09985; aromatic-amino-acid transaminase: DEH84_16440, DEH84_04440.

## Tyrosine biosynthesis, chorismate => HPP => tyrosine (module M00025, complete in this genome)
1) Chorismate <=> Prephenate. Reaction R01715 (DEH84_13595), as in step 1 of module M00024.
2) Prephenate <=> 3-(4-Hydroxyphenyl)pyruvate. Prephenate + NAD+ <=> 3-(4-Hydroxyphenyl)pyruvate + CO2 + NADH + H+ (R01728, EC 1.3.1.12). Catalysed by prephenate dehydrogenase: DEH84_13600.
3) 3-(4-Hydroxyphenyl)pyruvate <=> L-Tyrosine. L-Tyrosine + 2-Oxoglutarate <=> 3-(4-Hydroxyphenyl)pyruvate + L-Glutamate (R00734, EC 2.6.1.57, 2.6.1.9). Catalysed by histidinol-phosphate aminotransferase: DEH84_12545, DEH84_05255, DEH84_09985; aromatic-amino-acid transaminase: DEH84_16440, DEH84_04440.

## Further reactions
- Prephenate => L-Arogenate. Oxaloacetate + L-Arogenate <=> L-Aspartate + Prephenate (R01731, EC 2.6.1.57). Catalysed by aromatic-amino-acid transaminase: DEH84_16440, DEH84_04440.
- L-Arogenate => L-Phenylalanine. L-Arogenate <=> L-Phenylalanine + H2O + CO2 (R00691, EC 4.2.1.51). Catalysed by chorismate mutase / prephenate dehydratase: DEH84_13595.
- Shikimate <=> 3-Dehydroshikimate. Shikimate + NAD+ <=> 3-Dehydroshikimate + NADH + H+ (R06847, EC 1.1.1.24). Catalysed by quinate/shikimate dehydrogenase (NAD+): DEH84_10705.
- Indoleglycerol phosphate <=> Indole. Indoleglycerol phosphate <=> Indole + D-Glyceraldehyde 3-phosphate (R02340, EC 4.2.1.20). Catalysed by tryptophan synthase alpha chain: DEH84_12195; tryptophan synthase beta chain: trpB.
- Indole => L-Tryptophan. L-Serine + Indole <=> L-Tryptophan + H2O (R00674, EC 4.2.1.20). Catalysed by tryptophan synthase alpha chain: DEH84_12195; tryptophan synthase beta chain: trpB.
- Quinate <=> 3-Dehydroquinate. Quinate + NAD+ <=> 3-Dehydroquinate + NADH + H+ (R01872, EC 1.1.1.24). Catalysed by quinate/shikimate dehydrogenase (NAD+): DEH84_10705.

## Modules complete in this genome
- Shikimate pathway, phosphoenolpyruvate + erythrose-4P => chorismate (M00022)
- Tryptophan biosynthesis, chorismate => tryptophan (M00023)
- Phenylalanine biosynthesis, chorismate => phenylpyruvate => phenylalanine (M00024)
- Tyrosine biosynthesis, chorismate => HPP => tyrosine (M00025)
